Glutathione metabolism - Onychostoma macrolepis
KEGG pathway omc00480
Organism: Onychostoma macrolepis (Eukaryotes > Animals > Fishes > Cypriniformes)
Projected from a reference pathway through KEGG orthologs, so not all of it need apply to this organism.
Class: Metabolism > Metabolism of other amino acids

[Glutathione biosynthesis, glutamate => glutathione (module M00118, complete in this genome)]
1) L-Glutamate => gamma-L-Glutamyl-L-cysteine. ATP + L-Glutamate + L-Cysteine <=> ADP + Orthophosphate + gamma-L-Glutamyl-L-cysteine (R00894, EC 6.3.2.2). Catalysed by glutamate---cysteine ligase catalytic subunit: gclc (131552797); glutamate---cysteine ligase regulatory subunit: gclm (131545555).
2) gamma-L-Glutamyl-L-cysteine => Glutathione. ATP + gamma-L-Glutamyl-L-cysteine + Glycine <=> ADP + Orthophosphate + Glutathione (R00497, EC 6.3.2.3). Catalysed by glutathione synthase: gss (131531814).

[Further reactions]
gamma-L-Glutamyl-L-cysteine => L-Cysteine + 5-Oxoproline. gamma-L-Glutamyl-L-cysteine <=> 5-Oxoproline + L-Cysteine (R02743, EC 4.3.2.9). Catalysed by gamma-glutamylcyclotransferase: ggcta (131526373), ggctb (131521398).
5-Oxoproline => L-Glutamate. ATP + 5-Oxoproline + 2 H2O <=> ADP + Orthophosphate + L-Glutamate (R00251, EC 3.5.2.9). Catalysed by 5-oxoprolinase (ATP-hydrolysing): oplah (131550851).
NADPH + Glutathione disulfide => NADP+ + Glutathione. 2 Glutathione + NADP+ <=> Glutathione disulfide + NADPH + H+ (R00115, EC 1.8.1.7). Catalysed by glutathione reductase (NADPH): gsr (131553798).
Glutathione => Glutathione disulfide. Hydrogen peroxide + 2 Glutathione <=> Glutathione disulfide + 2 H2O (R00274, EC 1.11.1.9). Catalysed by glutathione peroxidase: gpx2 (131523326), gpx7 (131532236), gpx1b (131542019), gpx1a (131549095), gpx9 (131551223), gpx3 (131552870).
Glutathione => Cys-Gly + L-Glutamate. Glutathione + H2O <=> Cys-Gly + L-Glutamate (R00494, EC 3.4.19.13). Catalysed by gamma-glutamyltranspeptidase / glutathione hydrolase: 131532590, si:ch73-337l15.2 (131540125); gamma-glutamyltranspeptidase / glutathione hydrolase / leukotriene-C4 hydrolase: 131547574, 131547622, ggt1b (131548619), ggt5b (131548697).
Cys-Gly => Glycine + L-Cysteine. Cys-Gly + H2O <=> L-Cysteine + Glycine (R00899, EC 3.4.11.1, 3.4.11.2). Catalysed by aminopeptidase N: 131533927, 131533928, 131533929, 131533930, anpepla (131543985), anpepa (131543986); cytosol aminopeptidase: lap3 (131532922).
Glutathione + L-Amino acid => (5-L-Glutamyl)-L-amino acid + Cys-Gly. Glutathione + L-Amino acid <=> Cys-Gly + (5-L-Glutamyl)-L-amino acid (R01262, EC 2.3.2.2). Catalysed by gamma-glutamyltranspeptidase / glutathione hydrolase: 131532590, si:ch73-337l15.2; gamma-glutamyltranspeptidase / glutathione hydrolase / leukotriene-C4 hydrolase: 131547574, 131547622, ggt1b, ggt5b.
(5-L-Glutamyl)-L-amino acid <=> 5-Oxoproline + L-Amino acid (R03749, EC 4.3.2.9). Catalysed by gamma-glutamylcyclotransferase: ggcta, ggctb.
Glutathione => Glutathione disulfide. Insulin + 2 Glutathione <=> Reduced insulin + Glutathione disulfide (R02824, EC 1.8.4.2). Catalysed by protein-disulfide reductase (glutathione): txndc12 (131526909).
Glutathione => Glutathione disulfide. Lipid hydroperoxide + 2 Glutathione <=> Lipid + Glutathione disulfide + 2 H2O (R03167, EC 1.11.1.12). Catalysed by phospholipid-hydroperoxide glutathione peroxidase: gpx4a (131530650), 131522086.
RX + Glutathione => R-S-Glutathione. RX + Glutathione <=> Halide + R-S-Glutathione (R03522, EC 2.5.1.18). Catalysed by glutathione S-transferase: 131540808, 131541018, 131541167, 131526154, 131526298, mgst3a (131526578), mgst3b (131551701), gsta.1 (131552225), 131545469, 131545470, 131552634, 131552776, gstt1b (131528784), gstt1a (131545801), mgst2 (131552947), mgst1.1 (131539481), mgst1.2 (131539482); glutathione S-transferase kappa 1: 131522392; glutathione S-transferase P: gstp1.2 (131553102); glutathione transferase: lancl1 (131542520).
R-S-Glutathione => R-S-Cysteinylglycine + L-Glutamate. R-S-Glutathione + H2O <=> R-S-Cysteinylglycine + L-Glutamate (R03916, EC 2.3.2.2). Catalysed by gamma-glutamyltranspeptidase / glutathione hydrolase: 131532590, si:ch73-337l15.2; gamma-glutamyltranspeptidase / glutathione hydrolase / leukotriene-C4 hydrolase: 131547574, 131547622, ggt1b, ggt5b.
R-S-Cysteinylglycine => S-Substituted L-cysteine + Glycine. R-S-Cysteinylglycine + H2O <=> S-Substituted L-cysteine + Glycine (R04951, EC 3.4.11.1, 3.4.11.2). Catalysed by aminopeptidase N: 131533927, 131533928, 131533929, 131533930, anpepla, anpepa; cytosol aminopeptidase: lap3.
S-Substituted L-cysteine + Acetyl-CoA => S-Substituted N-acetyl-L-cysteine. Acetyl-CoA + S-Substituted L-cysteine <=> CoA + S-Substituted N-acetyl-L-cysteine (R04950, EC 2.3.1.80). Catalysed by N-acetyltransferase 8: nat8l2 (131542460), nat8 (131552183).
Glutathione => Glutathione disulfide. Protein dithiol + Glutathione disulfide <=> Protein disulfide + 2 Glutathione (R03915, EC 1.8.4.2). Catalysed by protein-disulfide reductase (glutathione): txndc12.
Glutathione <=> Cys-Gly + 5-Oxoproline (R11861, EC 4.3.2.7). Catalysed by glutathione-specific gamma-glutamylcyclotransferase: chac1 (131526738), chac2 (131551301).
Glutathione => Glutathione disulfide. 2 Glutathione + ROOH <=> Glutathione disulfide + H2O + ROH (R12578, EC 1.11.1.27). Catalysed by peroxiredoxin 6: 131552074, 131552093, prdx6 (131527618).
Spermidine => Spermine. S-Adenosylmethioninamine + Spermidine <=> 5'-Methylthioadenosine + Spermine (R02869, EC 2.5.1.22). Catalysed by spermine synthase: sms (131528791).
Tryparedoxin => Tryparedoxin disulfide. 2'-Deoxyribonucleoside diphosphate + Tryparedoxin disulfide + H2O <=> Ribonucleoside diphosphate + Tryparedoxin (R08363, EC 1.17.4.1). Catalysed by ribonucleoside-diphosphate reductase subunit M1: rrm1 (131528694); ribonucleoside-diphosphate reductase subunit M2: rrm2b (131525744), 131527633.
Trypanothione => Trypanothione disulfide. 2'-Deoxyribonucleoside diphosphate + Trypanothione disulfide + H2O <=> Ribonucleoside diphosphate + Trypanothione (R08364, EC 1.17.4.1). Catalysed by ribonucleoside-diphosphate reductase subunit M1: rrm1; ribonucleoside-diphosphate reductase subunit M2: rrm2b, 131527633.
NADP+ => NADPH. Isocitrate + NADP+ <=> 2-Oxoglutarate + CO2 + NADPH + H+ (R00267, EC 1.1.1.42). Catalysed by isocitrate dehydrogenase: idh1 (131547512), idh2 (131524380).
NADP+ => NADPH. 6-Phospho-D-gluconate + NADP+ <=> D-Ribulose 5-phosphate + CO2 + NADPH + H+ (R01528, EC 1.1.1.44). Catalysed by 6-phosphogluconate dehydrogenase: pgd (131531750).
NADP+ => NADPH. beta-D-Glucose 6-phosphate + NADP+ <=> D-Glucono-1,5-lactone 6-phosphate + NADPH + H+ (R02736, EC 1.1.1.363, 1.1.1.49). Catalysed by glucose-6-phosphate 1-dehydrogenase: g6pd (131531986).
L-Ornithine => Putrescine. L-Ornithine <=> Putrescine + CO2 (R00670, EC 4.1.1.17). Catalysed by ornithine decarboxylase: odc1 (131523614).
Putrescine => Spermidine. S-Adenosylmethioninamine + Putrescine <=> 5'-Methylthioadenosine + Spermidine (R01920, EC 2.5.1.16). Catalysed by spermidine synthase: srm (131532009).
Cadaverine => Aminopropylcadaverine. S-Adenosylmethioninamine + Cadaverine <=> 5'-Methylthioadenosine + Aminopropylcadaverine (R08359, EC 2.5.1.16). Catalysed by spermidine synthase: srm.

[Compounds on the reference map, across all species]
NADPH; NADP+; Acetyl-CoA; L-Glutamate; Glycine; Glutathione; Ascorbate; L-Ornithine; L-Cysteine; Glutathione disulfide; Putrescine; L-Amino acid; Spermidine; gamma-L-Glutamyl-L-cysteine; Spermine; RX; Cys-Gly; Cadaverine; 5-Oxoproline; Trypanothione; R-S-Glutathione; Trypanothione disulfide; Bis-gamma-glutamylcystine; (5-L-Glutamyl)-L-amino acid; Dehydroascorbate; S-Substituted L-cysteine; S-Substituted N-acetyl-L-cysteine; R-S-Cysteinylglycine; Glutathionylspermidine; Glutathionylspermine; Bis(glutathionyl)spermine; Bis(glutathionyl)spermine disulfide; Aminopropylcadaverine; Glutathionylaminopropylcadaverine; Homotrypanothione; Homotrypanothione disulfide; Tryparedoxin; Tryparedoxin disulfide

[Modules complete in this genome]
Glutathione biosynthesis, glutamate => glutathione (M00118)

[Related pathways]
Arginine biosynthesis; Alanine, aspartate and glutamate metabolism; Cysteine and methionine metabolism; Taurine and hypotaurine metabolism
